# Protein homeostasis > autophagy > initiation complex > multifunctional scaffold component ATG11

Organism: Eucalyptus grandis
Source: MapMan bin assignment (PLAZA 5.0)

Genes assigned to this bin (1):
- LOC104436017 (autophagy-related protein 11)

Identifier: 19.3.1.3
Parent bin: Protein homeostasis > autophagy > initiation complex
